Transport, extracellular in Lactobacillus siliginis DSM 22696 (part 2 of 2)
Subsystem of AGORA2 Lactobacillus siliginis DSM 22696, a genome-scale metabolic model of Lactobacillus siliginis DSM 22696, version 2.01. It holds 125 reactions and 80 genes.
Reactions are grouped by the subsystem they have in other AGORA2 strains.

59. Glycyl-L-glutamate transport via ABC system
   ATP [cytoplasm] + Glycyl-L-glutamate [extracellular] + H2O [cytoplasm] → ADP [cytoplasm] + Glycyl-L-glutamate [cytoplasm] + H+ [cytoplasm] + phosphate [cytoplasm]
   Genes: Lactobacillus_siliginis_DSM_22696__.RAST.CDS.1344 or Lactobacillus_siliginis_DSM_22696__.RAST.CDS.1353 or Lactobacillus_siliginis_DSM_22696__.RAST.CDS.1346 or Lactobacillus_siliginis_DSM_22696__.RAST.CDS.1351 or Lactobacillus_siliginis_DSM_22696__.RAST.CDS.1354 or Lactobacillus_siliginis_DSM_22696__.RAST.CDS.1345 or Lactobacillus_siliginis_DSM_22696__.RAST.CDS.196 or Lactobacillus_siliginis_DSM_22696__.RAST.CDS.1348 or Lactobacillus_siliginis_DSM_22696__.RAST.CDS.1047 or Lactobacillus_siliginis_DSM_22696__.RAST.CDS.1048 or Lactobacillus_siliginis_DSM_22696__.RAST.CDS.1350 or Lactobacillus_siliginis_DSM_22696__.RAST.CDS.1372

60. Transport of Glycylleucine by the Apical Pept1 Amino Acid Transporters
   Glycylleucine [extracellular] + H+ [extracellular] → Glycylleucine [cytoplasm] + H+ [cytoplasm]
   Genes: Lactobacillus_siliginis_DSM_22696__.RAST.CDS.1344 or Lactobacillus_siliginis_DSM_22696__.RAST.CDS.1353 or Lactobacillus_siliginis_DSM_22696__.RAST.CDS.1346 or Lactobacillus_siliginis_DSM_22696__.RAST.CDS.1351 or Lactobacillus_siliginis_DSM_22696__.RAST.CDS.1345 or Lactobacillus_siliginis_DSM_22696__.RAST.CDS.1354 or Lactobacillus_siliginis_DSM_22696__.RAST.CDS.196 or Lactobacillus_siliginis_DSM_22696__.RAST.CDS.1348 or Lactobacillus_siliginis_DSM_22696__.RAST.CDS.1048 or Lactobacillus_siliginis_DSM_22696__.RAST.CDS.1047 or Lactobacillus_siliginis_DSM_22696__.RAST.CDS.1350 or Lactobacillus_siliginis_DSM_22696__.RAST.CDS.1372

61. Glycyl-L-methionine transport via ABC system
   ATP [cytoplasm] + Glycyl-L-methionine [extracellular] + H2O [cytoplasm] → ADP [cytoplasm] + Glycyl-L-methionine [cytoplasm] + H+ [cytoplasm] + phosphate [cytoplasm]
   Genes: Lactobacillus_siliginis_DSM_22696__.RAST.CDS.1344 or Lactobacillus_siliginis_DSM_22696__.RAST.CDS.1353 or Lactobacillus_siliginis_DSM_22696__.RAST.CDS.1351 or Lactobacillus_siliginis_DSM_22696__.RAST.CDS.1346 or Lactobacillus_siliginis_DSM_22696__.RAST.CDS.1354 or Lactobacillus_siliginis_DSM_22696__.RAST.CDS.1345 or Lactobacillus_siliginis_DSM_22696__.RAST.CDS.196 or Lactobacillus_siliginis_DSM_22696__.RAST.CDS.1348 or Lactobacillus_siliginis_DSM_22696__.RAST.CDS.1048 or Lactobacillus_siliginis_DSM_22696__.RAST.CDS.1047 or Lactobacillus_siliginis_DSM_22696__.RAST.CDS.1372 or Lactobacillus_siliginis_DSM_22696__.RAST.CDS.1350

62. Glycyl-L-phenylalanine transport via ABC system
   ATP [cytoplasm] + Glycylphenylalanine [extracellular] + H2O [cytoplasm] → ADP [cytoplasm] + Glycylphenylalanine [cytoplasm] + H+ [cytoplasm] + phosphate [cytoplasm]
   Genes: Lactobacillus_siliginis_DSM_22696__.RAST.CDS.1344 or Lactobacillus_siliginis_DSM_22696__.RAST.CDS.1353 or Lactobacillus_siliginis_DSM_22696__.RAST.CDS.1351 or Lactobacillus_siliginis_DSM_22696__.RAST.CDS.1346 or Lactobacillus_siliginis_DSM_22696__.RAST.CDS.1354 or Lactobacillus_siliginis_DSM_22696__.RAST.CDS.1345 or Lactobacillus_siliginis_DSM_22696__.RAST.CDS.196 or Lactobacillus_siliginis_DSM_22696__.RAST.CDS.1348 or Lactobacillus_siliginis_DSM_22696__.RAST.CDS.1047 or Lactobacillus_siliginis_DSM_22696__.RAST.CDS.1048 or Lactobacillus_siliginis_DSM_22696__.RAST.CDS.1350 or Lactobacillus_siliginis_DSM_22696__.RAST.CDS.1372

63. Glycyl-L-proline transport via ABC system
   ATP [cytoplasm] + Glycylproline [extracellular] + H2O [cytoplasm] → ADP [cytoplasm] + Glycylproline [cytoplasm] + H+ [cytoplasm] + phosphate [cytoplasm]
   Genes: Lactobacillus_siliginis_DSM_22696__.RAST.CDS.1344 or Lactobacillus_siliginis_DSM_22696__.RAST.CDS.1353 or Lactobacillus_siliginis_DSM_22696__.RAST.CDS.1351 or Lactobacillus_siliginis_DSM_22696__.RAST.CDS.1346 or Lactobacillus_siliginis_DSM_22696__.RAST.CDS.1345 or Lactobacillus_siliginis_DSM_22696__.RAST.CDS.1354 or Lactobacillus_siliginis_DSM_22696__.RAST.CDS.196 or Lactobacillus_siliginis_DSM_22696__.RAST.CDS.1348 or Lactobacillus_siliginis_DSM_22696__.RAST.CDS.1048 or Lactobacillus_siliginis_DSM_22696__.RAST.CDS.1047 or Lactobacillus_siliginis_DSM_22696__.RAST.CDS.1350 or Lactobacillus_siliginis_DSM_22696__.RAST.CDS.1372

64. Glycyl-L-tyrosine transport via ABC system
   ATP [cytoplasm] + Glycyl-L-tyrosine [extracellular] + H2O [cytoplasm] → ADP [cytoplasm] + Glycyl-L-tyrosine [cytoplasm] + H+ [cytoplasm] + phosphate [cytoplasm]
   Genes: Lactobacillus_siliginis_DSM_22696__.RAST.CDS.1353 or Lactobacillus_siliginis_DSM_22696__.RAST.CDS.1344 or Lactobacillus_siliginis_DSM_22696__.RAST.CDS.1346 or Lactobacillus_siliginis_DSM_22696__.RAST.CDS.1351 or Lactobacillus_siliginis_DSM_22696__.RAST.CDS.1354 or Lactobacillus_siliginis_DSM_22696__.RAST.CDS.1345 or Lactobacillus_siliginis_DSM_22696__.RAST.CDS.1048 or Lactobacillus_siliginis_DSM_22696__.RAST.CDS.1047 or Lactobacillus_siliginis_DSM_22696__.RAST.CDS.1350 or Lactobacillus_siliginis_DSM_22696__.RAST.CDS.1372 or Lactobacillus_siliginis_DSM_22696__.RAST.CDS.196 or Lactobacillus_siliginis_DSM_22696__.RAST.CDS.1348

65. Glycine Reversible Transport via Proton Symport
   Glycine [extracellular] + H+ [extracellular] ⇌ Glycine [cytoplasm] + H+ [cytoplasm]
   Genes: Lactobacillus_siliginis_DSM_22696__.RAST.CDS.1740 or Lactobacillus_siliginis_DSM_22696__.RAST.CDS.153 or Lactobacillus_siliginis_DSM_22696__.RAST.CDS.1028

66. H2O Transport via Diffusion
   H2O [extracellular] ⇌ H2O [cytoplasm]

67. Heme transport via ABC system, EC 3.6.3.41
   ATP [cytoplasm] + H2O [cytoplasm] + Protoheme [extracellular] → ADP [cytoplasm] + H+ [cytoplasm] + Protoheme [cytoplasm] + phosphate [cytoplasm]

68. Mercury (Hg+2) ABC transporter
   ATP [cytoplasm] + H2O [cytoplasm] + Hg2+ [cytoplasm] → ADP [cytoplasm] + H+ [cytoplasm] + Hg2+ [extracellular] + phosphate [cytoplasm]
   Genes: Lactobacillus_siliginis_DSM_22696__.RAST.CDS.1448

69. L-histidine reversible transport via proton symport
   H+ [extracellular] + L-histidine [extracellular] ⇌ H+ [cytoplasm] + L-histidine [cytoplasm]

70. Hypoxanthine Transport
   Hypoxanthine [extracellular] ⇌ Hypoxanthine [cytoplasm]
   Genes: Lactobacillus_siliginis_DSM_22696__.RAST.CDS.522 or Lactobacillus_siliginis_DSM_22696__.RAST.CDS.244 or Lactobacillus_siliginis_DSM_22696__.RAST.CDS.243

71. L-isoleucine reversible transport via proton symport
   H+ [extracellular] + L-isoleucine [extracellular] ⇌ H+ [cytoplasm] + L-isoleucine [cytoplasm]
   Genes: Lactobacillus_siliginis_DSM_22696__.RAST.CDS.659 or Lactobacillus_siliginis_DSM_22696__.RAST.CDS.1553

72. L-leucine reversible transport via proton symport
   H+ [extracellular] + L-leucine [extracellular] ⇌ H+ [cytoplasm] + L-leucine [cytoplasm]
   Genes: Lactobacillus_siliginis_DSM_22696__.RAST.CDS.659 or Lactobacillus_siliginis_DSM_22696__.RAST.CDS.1553

73. L-lysine reversible transport via proton symport
   H+ [extracellular] + L-lysine [extracellular] ⇌ H+ [cytoplasm] + L-lysine [cytoplasm]
   Genes: Lactobacillus_siliginis_DSM_22696__.RAST.CDS.1878

74. L-Lactate Reversible Transport via Proton Symport
   H+ [extracellular] + L-lactate [extracellular] ⇌ H+ [cytoplasm] + L-lactate [cytoplasm]

75. na1[c]/malate symporter
   L-malate [extracellular] + Sodium [extracellular] ⇌ L-malate [cytoplasm] + Sodium [cytoplasm]
   Genes: Lactobacillus_siliginis_DSM_22696__.RAST.CDS.169

76. L-malate reversible transport via proton symport
   H+ [extracellular] + L-malate [extracellular] ⇌ H+ [cytoplasm] + L-malate [cytoplasm]
   Genes: Lactobacillus_siliginis_DSM_22696__.RAST.CDS.169

77. maltose transport via ABC system, EC 3.6.3.19
   ATP [cytoplasm] + H2O [cytoplasm] + Maltose [extracellular] → ADP [cytoplasm] + H+ [cytoplasm] + Maltose [cytoplasm] + phosphate [cytoplasm]

78. maltose transport via PEP:Pyr PTS
   Maltose [extracellular] + Phosphoenolpyruvate [cytoplasm] → Maltose 6-phosphate [cytoplasm] + Pyruvate [cytoplasm]
   Genes: unknown genes and Lactobacillus_siliginis_DSM_22696__.RAST.CDS.295

79. D-mannose transport via PEP:Pyr PTS
   D-Mannose [extracellular] + Phosphoenolpyruvate [cytoplasm] → D-Mannose 6-phosphate [cytoplasm] + Pyruvate [cytoplasm]
   Genes: Lactobacillus_siliginis_DSM_22696__.RAST.CDS.1893 or (Lactobacillus_siliginis_DSM_22696__.RAST.CDS.1894 and unknown gene and (Lactobacillus_siliginis_DSM_22696__.RAST.CDS.1896 or Lactobacillus_siliginis_DSM_22696__.RAST.CDS.1897 or Lactobacillus_siliginis_DSM_22696__.RAST.CDS.1895) and (Lactobacillus_siliginis_DSM_22696__.RAST.CDS.1897 or Lactobacillus_siliginis_DSM_22696__.RAST.CDS.1895) and Lactobacillus_siliginis_DSM_22696__.RAST.CDS.295)

80. melibiose transport via ABC system (import)
   ATP [cytoplasm] + H2O [cytoplasm] + Melibiose [extracellular] → ADP [cytoplasm] + H+ [cytoplasm] + Melibiose [cytoplasm] + phosphate [cytoplasm]

81. L-methionyl-L-alanine transport via ABC system
   ATP [cytoplasm] + H2O [cytoplasm] + L-methionyl-L-alanine [extracellular] → ADP [cytoplasm] + H+ [cytoplasm] + L-methionyl-L-alanine [cytoplasm] + phosphate [cytoplasm]
   Genes: Lactobacillus_siliginis_DSM_22696__.RAST.CDS.1344 or Lactobacillus_siliginis_DSM_22696__.RAST.CDS.1353 or Lactobacillus_siliginis_DSM_22696__.RAST.CDS.1346 or Lactobacillus_siliginis_DSM_22696__.RAST.CDS.1351 or Lactobacillus_siliginis_DSM_22696__.RAST.CDS.1345 or Lactobacillus_siliginis_DSM_22696__.RAST.CDS.1354 or Lactobacillus_siliginis_DSM_22696__.RAST.CDS.1348 or Lactobacillus_siliginis_DSM_22696__.RAST.CDS.196 or Lactobacillus_siliginis_DSM_22696__.RAST.CDS.1350 or Lactobacillus_siliginis_DSM_22696__.RAST.CDS.1372 or Lactobacillus_siliginis_DSM_22696__.RAST.CDS.1047 or Lactobacillus_siliginis_DSM_22696__.RAST.CDS.1048

82. D-methionine transport via ABC system
   ATP [cytoplasm] + H2O [cytoplasm] + D-Methionine [extracellular] → ADP [cytoplasm] + H+ [cytoplasm] + D-Methionine [cytoplasm] + phosphate [cytoplasm]
   Genes: Lactobacillus_siliginis_DSM_22696__.RAST.CDS.1572 and unknown gene and (Lactobacillus_siliginis_DSM_22696__.RAST.CDS.799 or Lactobacillus_siliginis_DSM_22696__.RAST.CDS.1569)

83. L-methionine S-oxide transport via ABC system
   ATP [cytoplasm] + H2O [cytoplasm] + L-Methionine Sulfoxide [extracellular] → ADP [cytoplasm] + H+ [cytoplasm] + L-Methionine Sulfoxide [cytoplasm] + phosphate [cytoplasm]
   Genes: Lactobacillus_siliginis_DSM_22696__.RAST.CDS.1572 and unknown gene and (Lactobacillus_siliginis_DSM_22696__.RAST.CDS.799 or Lactobacillus_siliginis_DSM_22696__.RAST.CDS.1569)

84. L-methionine R-oxide transport via ABC system
   ATP [cytoplasm] + H2O [cytoplasm] + L-methionine-R-sulfoxide [extracellular] → ADP [cytoplasm] + H+ [cytoplasm] + L-methionine-R-sulfoxide [cytoplasm] + phosphate [cytoplasm]
   Genes: Lactobacillus_siliginis_DSM_22696__.RAST.CDS.1572 and (Lactobacillus_siliginis_DSM_22696__.RAST.CDS.1569 or Lactobacillus_siliginis_DSM_22696__.RAST.CDS.799) and unknown gene

85. L-methionine transport via ABC system
   ATP [cytoplasm] + H2O [cytoplasm] + L-methionine [extracellular] → ADP [cytoplasm] + H+ [cytoplasm] + L-methionine [cytoplasm] + phosphate [cytoplasm]
   Genes: Lactobacillus_siliginis_DSM_22696__.RAST.CDS.1572 and (Lactobacillus_siliginis_DSM_22696__.RAST.CDS.799 or Lactobacillus_siliginis_DSM_22696__.RAST.CDS.1569) and unknown gene

86. Menaquinone secretion (menaquinone 7)
   Menaquinone 7 [extracellular] → Menaquinone 7 [cytoplasm]

87. mannitol transport via PEP:Pyr PTS
   D-Mannitol [extracellular] + Phosphoenolpyruvate [cytoplasm] → D-Mannitol 1-phosphate [cytoplasm] + Pyruvate [cytoplasm]
   Genes: unknown genes and Lactobacillus_siliginis_DSM_22696__.RAST.CDS.295 and unknown gene

88. manganese transport in via proton symport
   H+ [extracellular] + Mn2+ [extracellular] → H+ [cytoplasm] + Mn2+ [cytoplasm]
   Genes: Lactobacillus_siliginis_DSM_22696__.RAST.CDS.49 or Lactobacillus_siliginis_DSM_22696__.RAST.CDS.1233

89. Nicotinic acid transport by proton symport reversible
   H+ [cytoplasm] + Nicotinate [cytoplasm] ⇌ H+ [extracellular] + Nicotinate [extracellular]

90. sodium transport out via proton antiport
   H+ [extracellular] + Sodium [cytoplasm] → H+ [cytoplasm] + Sodium [extracellular]
   Genes: Lactobacillus_siliginis_DSM_22696__.RAST.CDS.88 or Lactobacillus_siliginis_DSM_22696__.RAST.CDS.1218 or Lactobacillus_siliginis_DSM_22696__.RAST.CDS.1241 or ((Lactobacillus_siliginis_DSM_22696__.RAST.CDS.88 or Lactobacillus_siliginis_DSM_22696__.RAST.CDS.1218 or Lactobacillus_siliginis_DSM_22696__.RAST.CDS.1241) and unknown gene)

91. Transport of Ammonium ion, EC 3.2.1.18
   Ammonium [extracellular] ⇌ Ammonium [cytoplasm]

92. O2 transport in via diffusion
   O2 [extracellular] → O2 [cytoplasm]

93. Octadecanoate transport via proton symport
   H+ [extracellular] + octadecanoate (n-C18:0) [extracellular] → H+ [cytoplasm] + octadecanoate (n-C18:0) [cytoplasm]

94. Lead (Pb+2) ABC transporter
   ATP [cytoplasm] + H2O [cytoplasm] + Lead [cytoplasm] → ADP [cytoplasm] + H+ [cytoplasm] + Lead [extracellular] + phosphate [cytoplasm]
   Genes: Lactobacillus_siliginis_DSM_22696__.RAST.CDS.1448

95. L-phenylalanine reversible transport via proton symport
   H+ [extracellular] + L-phenylalanine [extracellular] ⇌ H+ [cytoplasm] + L-phenylalanine [cytoplasm]

96. phosphate transport via ABC system, EC 3.6.3.27
   ATP [cytoplasm] + H2O [cytoplasm] + phosphate [extracellular] → ADP [cytoplasm] + H+ [cytoplasm] + 2 phosphate [cytoplasm]
   Genes: (Lactobacillus_siliginis_DSM_22696__.RAST.CDS.1148 or Lactobacillus_siliginis_DSM_22696__.RAST.CDS.1149) and Lactobacillus_siliginis_DSM_22696__.RAST.CDS.1146 and Lactobacillus_siliginis_DSM_22696__.RAST.CDS.1145 and Lactobacillus_siliginis_DSM_22696__.RAST.CDS.1147

97. Pantothenate sodium symporter
   Sodium [extracellular] + (R)-Pantothenate [extracellular] → Sodium [cytoplasm] + (R)-Pantothenate [cytoplasm]

98. L-proline transport via ABC system
   ATP [cytoplasm] + H2O [cytoplasm] + L-proline [extracellular] → ADP [cytoplasm] + H+ [cytoplasm] + phosphate [cytoplasm] + L-proline [cytoplasm]
   Genes: Lactobacillus_siliginis_DSM_22696__.RAST.CDS.1732 or Lactobacillus_siliginis_DSM_22696__.RAST.CDS.1733

99. Putrescine-ABC transport, EC 3.6.3.31
   ATP [cytoplasm] + H2O [cytoplasm] + Putrescine [extracellular] → ADP [cytoplasm] + H+ [cytoplasm] + phosphate [cytoplasm] + Putrescine [cytoplasm]
   Genes: Lactobacillus_siliginis_DSM_22696__.RAST.CDS.1371 and Lactobacillus_siliginis_DSM_22696__.RAST.CDS.1369 and Lactobacillus_siliginis_DSM_22696__.RAST.CDS.1370 and unknown gene and Lactobacillus_siliginis_DSM_22696__.RAST.CDS.1368 and unknown genes

100. Ubiquinone-8 uptake via ABC transporter
   ATP [cytoplasm] + H2O [cytoplasm] + Ubiquinone-8 [extracellular] → ADP [cytoplasm] + H+ [cytoplasm] + phosphate [cytoplasm] + Ubiquinone-8 [cytoplasm]

101. riboflavin transport in via proton symport reversible
   H+ [extracellular] + Riboflavin [extracellular] ⇌ H+ [cytoplasm] + Riboflavin [cytoplasm]
   Genes: Lactobacillus_siliginis_DSM_22696__.RAST.CDS.252

102. salicin transport via PEP:Pyr PTS
   Phosphoenolpyruvate [cytoplasm] + Salicin [extracellular] → Pyruvate [cytoplasm] + Salicin 6-phosphate [cytoplasm]
   Genes: unknown genes and Lactobacillus_siliginis_DSM_22696__.RAST.CDS.295 and unknown genes

103. D sorbitol transport via PEPPyr PTS
   Phosphoenolpyruvate [cytoplasm] + D-glucitol [extracellular] → Pyruvate [cytoplasm] + D-Sorbitol 6-phosphate [cytoplasm]
   Genes: Lactobacillus_siliginis_DSM_22696__.RAST.CDS.295 and unknown genes

104. L-serine reversible transport via proton symport
   H+ [extracellular] + L-serine [extracellular] ⇌ H+ [cytoplasm] + L-serine [cytoplasm]
   Genes: Lactobacillus_siliginis_DSM_22696__.RAST.CDS.1028 or Lactobacillus_siliginis_DSM_22696__.RAST.CDS.153

105. Siroheme transport via ABC system
   ATP [cytoplasm] + H2O [cytoplasm] + Siroheme [extracellular] → ADP [cytoplasm] + H+ [cytoplasm] + phosphate [cytoplasm] + Siroheme [cytoplasm]

106. sulfate transport in via proton symport
   H+ [extracellular] + sulfate [extracellular] ⇌ H+ [cytoplasm] + sulfate [cytoplasm]

107. spermidine transport via ABC system, EC 3.6.3.31
   ATP [cytoplasm] + H2O [cytoplasm] + Spermidine [extracellular] → ADP [cytoplasm] + H+ [cytoplasm] + phosphate [cytoplasm] + Spermidine [cytoplasm]
   Genes: unknown gene and Lactobacillus_siliginis_DSM_22696__.RAST.CDS.1370 and Lactobacillus_siliginis_DSM_22696__.RAST.CDS.1369 and Lactobacillus_siliginis_DSM_22696__.RAST.CDS.1371 and unknown gene and Lactobacillus_siliginis_DSM_22696__.RAST.CDS.1368 and unknown gene

108. succinate transport via proton symport
   H+ [extracellular] + Succinate [extracellular] ⇌ H+ [cytoplasm] + Succinate [cytoplasm]

109. sucrose transport via PEP:Pyr PTS, EC 2.7.1.69
   Phosphoenolpyruvate [cytoplasm] + Sucrose [extracellular] → Pyruvate [cytoplasm] + Sucrose 6-phosphate [cytoplasm]
   Genes: unknown gene and Lactobacillus_siliginis_DSM_22696__.RAST.CDS.295 and unknown genes

110. thiamine transport via ABC system
   ATP [cytoplasm] + H2O [cytoplasm] + Thiamin [extracellular] → ADP [cytoplasm] + H+ [cytoplasm] + phosphate [cytoplasm] + Thiamin [cytoplasm]
   Genes: unknown gene and Lactobacillus_siliginis_DSM_22696__.RAST.CDS.1457 and Lactobacillus_siliginis_DSM_22696__.RAST.CDS.1458

111. Thiamine Transport in via Proton Antiport
   H+ [cytoplasm] + Thiamin [extracellular] ⇌ H+ [extracellular] + Thiamin [cytoplasm]
   Genes: Lactobacillus_siliginis_DSM_22696__.RAST.CDS.1594

112. L-threonine reversible transport via proton symport
   H+ [extracellular] + L-threonine [extracellular] ⇌ H+ [cytoplasm] + L-threonine [cytoplasm]

113. trehalose transport via PEP:Pyr PTS, EC 2.7.1.69
   Phosphoenolpyruvate [cytoplasm] + Trehalose [extracellular] → Pyruvate [cytoplasm] + alpha,alpha-Trehalose 6-phosphate [cytoplasm]
   Genes: unknown gene and Lactobacillus_siliginis_DSM_22696__.RAST.CDS.295 and unknown genes

114. L-tryptophan reversible transport via proton symport
   H+ [extracellular] + L-tryptophan [extracellular] ⇌ H+ [cytoplasm] + L-tryptophan [cytoplasm]

115. L-tyrosine reversible transport via proton symport
   H+ [extracellular] + L-tyrosine [extracellular] ⇌ H+ [cytoplasm] + L-tyrosine [cytoplasm]

116. uracil transport in via proton symport
   H+ [extracellular] + uracil [extracellular] → H+ [cytoplasm] + uracil [cytoplasm]
   Genes: Lactobacillus_siliginis_DSM_22696__.RAST.CDS.1594 or Lactobacillus_siliginis_DSM_22696__.RAST.CDS.526

117. L-valine reversible transport via proton symport
   H+ [extracellular] + L-valine [extracellular] ⇌ H+ [cytoplasm] + L-valine [cytoplasm]
   Genes: Lactobacillus_siliginis_DSM_22696__.RAST.CDS.659 or Lactobacillus_siliginis_DSM_22696__.RAST.CDS.1553

118. xanthine transport in via proton symport
   H+ [extracellular] + Xanthine [extracellular] → H+ [cytoplasm] + Xanthine [cytoplasm]
   Genes: Lactobacillus_siliginis_DSM_22696__.RAST.CDS.1082

119. Major Facilitator(MFS) TCDB:2.A.1.14.6
   Chloride [extracellular] ⇌ Chloride [cytoplasm]

120. Copper transport via ABC system, EC 3.6.3.4
   ATP [cytoplasm] + Cu2+ [extracellular] + H2O [cytoplasm] → ADP [cytoplasm] + Cu2+ [cytoplasm] + H+ [cytoplasm] + phosphate [cytoplasm]
   Genes: Lactobacillus_siliginis_DSM_22696__.RAST.CDS.1448

121. Copper export via ATPase, EC 3.6.3, 3.6.3.4
   ATP [cytoplasm] + Cu2+ [cytoplasm] + H2O [cytoplasm] → ADP [cytoplasm] + Cu2+ [extracellular] + H+ [cytoplasm] + phosphate [cytoplasm]
   Genes: Lactobacillus_siliginis_DSM_22696__.RAST.CDS.1448

122. magnesium transport via ABC system, EC 3.6.3.2
   ATP [cytoplasm] + H2O [cytoplasm] + magnesium [extracellular] → ADP [cytoplasm] + H+ [cytoplasm] + magnesium [cytoplasm] + phosphate [cytoplasm]

123. magnesium transport in/out via permease (no H+)
   magnesium [cytoplasm] ⇌ magnesium [extracellular]
   Genes: Lactobacillus_siliginis_DSM_22696__.RAST.CDS.1430 or Lactobacillus_siliginis_DSM_22696__.RAST.CDS.1532

124. D-ribose transport out via ABC system
   ATP [cytoplasm] + H2O [cytoplasm] + D-ribose [cytoplasm] → ADP [cytoplasm] + H+ [cytoplasm] + phosphate [cytoplasm] + D-ribose [extracellular]
   Genes: Lactobacillus_siliginis_DSM_22696__.RAST.CDS.1600 and unknown genes

125. D-ribose transport via ABC system, EC 3.6.3.17
   ATP [cytoplasm] + H2O [cytoplasm] + D-ribose [extracellular] → ADP [cytoplasm] + H+ [cytoplasm] + phosphate [cytoplasm] + D-ribose [cytoplasm]
   Genes: unknown genes and Lactobacillus_siliginis_DSM_22696__.RAST.CDS.1600